Alpha-ribazole biosynthesis in Tsukamurella conjunctivitidis

Class: Nucleoside biosynthesis. Proteins placed by automatic annotation (unreviewed entries).

Sub-pathway: alpha-ribazole from 5,6-dimethylbenzimidazole
Step 1 of 2: nicotinate-nucleotide--dimethylbenzimidazole phosphoribosyltransferase (EC 2.4.2.21). Genes: cobT (FK530_08045, A0A5C5S4R6)
  5,6-dimethylbenzimidazole + nicotinate beta-D-ribonucleotide = alpha-ribazole 5'-phosphate + nicotinate + H(+) [RHEA:11196]
